# Starch and sucrose metabolism - Devosia neptuniae
KEGG pathway dnp00500
Organism: Devosia neptuniae (Prokaryotes > Bacteria > Alphaproteobacteria > Devosia)
Genes are placed on KEGG's reference pathway by orthology. The organism may not use every step.
Class: Metabolism > Carbohydrate metabolism

Glycogen biosynthesis, glucose-1P => glycogen/starch (module M00854, complete in this genome):
Step 1: D-Glucose 1-phosphate => UDP-glucose. UTP + D-Glucose 1-phosphate <=> Diphosphate + UDP-glucose (R00289, EC 2.7.7.9). Catalysed by UTP--glucose-1-phosphate uridylyltransferase: galU (N8A98_11565).
Step 2: UDP-glucose => Amylose. Reaction R00292. No gene is listed for this step.
Step 3: From the substrate of step 1: D-Glucose 1-phosphate => ADP-glucose. ATP + D-Glucose 1-phosphate <=> Diphosphate + ADP-glucose (R00948, EC 2.7.7.27). Catalysed by glucose-1-phosphate adenylyltransferase: glgC (N8A98_15755).
Step 4: ADP-glucose => Amylose. ADP-glucose + Amylose <=> ADP + Amylose (R02421, EC 2.4.1.21). Catalysed by starch synthase: glgA (N8A98_15760).
Step 5: Amylose <=> Starch (R02110, EC 2.4.1.18). Catalysed by 1,4-alpha-glucan branching enzyme: glgB (N8A98_15750).

Trehalose biosynthesis, D-glucose-1P => trehalose (module M00565, partly present):
Step 1: D-Glucose 1-phosphate => ADP-glucose. Reaction R00948 (glgC), as in step 3 of module M00854.
Step 2: ADP-glucose => Amylose. Reaction R02421 (glgA), as in step 4 of module M00854.
Step 3: Amylose => Starch. Reaction R02110 (glgB), as in step 5 of module M00854.
Step 4: Starch => Maltodextrin. Reaction R11261. No gene is listed for this step.
Step 5: Maltodextrin <=> 1-alpha-D-[(1->4)-alpha-D-Glucosyl](n-1)-alpha-D-glucopyranoside (R01824, EC 5.4.99.15). Catalysed by (1->4)-alpha-D-glucan 1-alpha-D-glucosylmutase: treY (N8A98_19635).
Step 6: 1-alpha-D-[(1->4)-alpha-D-Glucosyl](n-1)-alpha-D-glucopyranoside => alpha,alpha-Trehalose. 1-alpha-D-[(1->4)-alpha-D-Glucosyl](n-1)-alpha-D-glucopyranoside + H2O <=> alpha,alpha-Trehalose + Maltodextrin (R11256, EC 3.2.1.141). Catalysed by maltooligosyltrehalose trehalohydrolase: N8A98_12885, treZ (N8A98_19630).

Glycogen degradation, glycogen => glucose-6P (module M00855, partly present):
Step 1: Starch => D-Glucose 1-phosphate. Starch + Orthophosphate <=> Amylose + D-Glucose 1-phosphate (R02111, EC 2.4.1.1). Catalysed by glycogen phosphorylase: N8A98_15745; glycogen debranching enzyme: glgX (N8A98_15770).
Step 2: D-Glucose 1-phosphate <=> D-Glucose 6-phosphate (R08639, EC 5.4.2.2). Catalysed by phosphoglucomutase: N8A98_15765.

Further reactions:
  D-Glucose 1-phosphate => CDP-glucose. CTP + D-Glucose 1-phosphate <=> Diphosphate + CDP-glucose (R00956, EC 2.7.7.33). Catalysed by glucose-1-phosphate cytidylyltransferase: rfbF (N8A98_17515).
  D-Glucose => D-Glucose 6-phosphate. ATP + D-Glucose <=> ADP + D-Glucose 6-phosphate (R00299, EC 2.7.1.2). Catalysed by glucokinase: N8A98_17960.
  D-Glucose 6-phosphate <=> D-Fructose 6-phosphate (R00771, EC 5.3.1.9). Catalysed by glucose-6-phosphate isomerase: pgi (N8A98_20650).
  UDP-glucose + D-Glucose 6-phosphate => alpha,alpha'-Trehalose 6-phosphate. UDP-glucose + alpha-D-Glucose 6-phosphate <=> UDP + alpha,alpha'-Trehalose 6-phosphate (R02737, EC 2.4.1.15). Catalysed by trehalose 6-phosphate synthase: N8A98_14140.
  alpha,alpha'-Trehalose 6-phosphate => alpha,alpha-Trehalose. alpha,alpha'-Trehalose 6-phosphate + H2O <=> alpha,alpha-Trehalose + Orthophosphate (R02778, EC 3.1.3.12). Catalysed by trehalose 6-phosphate phosphatase: otsB (N8A98_14145).
  Cellobiose => D-Glucose. Cellobiose + H2O <=> 2 D-Glucose (R00306, EC 3.2.1.21). Catalysed by beta-glucosidase: N8A98_19755; beta-glucosidase: N8A98_03430.
  Cellodextrin => Cellobiose + D-Glucose. Cellodextrin + (n-2) H2O <=> (n-2) D-Glucose + Cellobiose (R02887, EC 3.2.1.21). Catalysed by beta-glucosidase: N8A98_19755; beta-glucosidase: N8A98_03430.
  Starch <=> Dextrin + Maltose (R02112, EC 3.2.1.1). Catalysed by maltose alpha-D-glucosyltransferase / alpha-amylase: N8A98_12895.
  Maltose => D-Glucose. Maltose + H2O <=> 2 D-Glucose (R00028, EC 3.2.1.20). Catalysed by alpha-glucosidase: N8A98_04980, N8A98_05035.
  Maltose <=> alpha,alpha-Trehalose (R01557, EC 5.4.99.16). Catalysed by maltose alpha-D-glucosyltransferase / alpha-amylase: N8A98_12895.
  Maltodextrin => Maltose. Maltodextrin + H2O <=> Maltose (R11262, EC 3.2.1.1). Catalysed by maltose alpha-D-glucosyltransferase / alpha-amylase: N8A98_12895.
  Sucrose => D-Glucose + D-Fructose. Sucrose + H2O <=> D-Fructose + D-Glucose (R00801, EC 3.2.1.20). Catalysed by alpha-glucosidase: N8A98_04980, N8A98_05035.
  D-Fructose => D-Fructose 6-phosphate. ATP + D-Fructose <=> ADP + D-Fructose 6-phosphate (R00760, EC 2.7.1.4). Catalysed by fructokinase: N8A98_11515.
  beta-D-Glucoside => D-Glucose. beta-D-Glucoside + H2O <=> D-Glucose + ROH (R03527, EC 3.2.1.21). Catalysed by beta-glucosidase: N8A98_19755; beta-glucosidase: N8A98_03430.

Modules complete in this genome:
  Glycogen biosynthesis, glucose-1P => glycogen/starch (M00854)
